RNA processing > mRNA silencing > miRNA pathway > DCL1-HYL1 miRNA biogenesis complex
Panicum hallii, MapMan bin assignment (PLAZA 5.0)

Identifier: 16.9.2.1
Parent bin: RNA processing > mRNA silencing > miRNA pathway
Child terms with annotated genes: RNA processing > mRNA silencing > miRNA pathway > DCL1-HYL1 miRNA biogenesis complex > endoribonuclease component DCL1 (1); RNA processing > mRNA silencing > miRNA pathway > DCL1-HYL1 miRNA biogenesis complex > component HYL1 (2); RNA processing > mRNA silencing > miRNA pathway > DCL1-HYL1 miRNA biogenesis complex > component SERRATE (3); RNA processing > mRNA silencing > miRNA pathway > DCL1-HYL1 miRNA biogenesis complex > component TOUGH (1)

RNA processing > mRNA silencing > miRNA pathway > DCL1-HYL1 miRNA biogenesis complex > endoribonuclease component DCL1 (1):
- Pahal.9G627400

RNA processing > mRNA silencing > miRNA pathway > DCL1-HYL1 miRNA biogenesis complex > component HYL1 (2):
- Pahal.3G004700
- Pahal.8G005600

RNA processing > mRNA silencing > miRNA pathway > DCL1-HYL1 miRNA biogenesis complex > component SERRATE (3):
Pahal.6G270400, Pahal.4G027100, Pahal.1G035300

RNA processing > mRNA silencing > miRNA pathway > DCL1-HYL1 miRNA biogenesis complex > component TOUGH (1):
Pahal.4G247200
